Organism: Dialister massiliensis Marseille-P5638, genome GCF_900343095.1 (Negativicutes); 3 of 8 orthologous groups of one pathway present.

- Rpe, Ribulose-5-phosphate 3-epimerase (COG0036; EC 5.1.3.1): DHT67_RS01590 (WP_108849747.1, 213 aa)
- RpiB, Ribose 5-phosphate isomerase B (COG0698; EC 5.3.1.6): DHT67_RS01955 (WP_108850885.1, 148 aa)
- TalB, Transaldolase (COG0176; EC 2.2.1.2): DHT67_RS09745 (WP_022382707.1, 215 aa)
Not found in this genome: Zwf (COG0364), Pgl (COG0363), Gnd (COG0362), RpiA (COG0120), TktA (COG0021)

Pathway or system: Pentose phosphate pathway.
